Glycine, serine, alanine, and threonine metabolism in Halocynthiibacter namhaensis RA2 3
Subsystem of EMBL GEMs Halocynthiibacter namhaensis RA2 3, a genome-scale metabolic model of Halocynthiibacter namhaensis RA2 3. It holds 4 reactions and 5 genes.
The model file names no subsystems; reactions are grouped by the subsystem or pathway that their identifiers have in BiGG, VMH, KEGG or MetaCyc, so a group may be only a fragment of its pathway.

reaction | equation | compartment | EC | gene rule | PMID
GLYATi: Glycine C acetyltransferase  irreversible | L-2-Amino-3-oxobutanoate + CoA => Acetyl-CoA + Glycine | cytosol | 2.3.1.37 | WP_039018298.1 | -
HSDx | L-Homoserine + NAD+ <=> L-Aspartate 4-semialdehyde + H+ + NADH | cytosol | 1.1.1.3 | WP_039019012.1 | -
THRA2i: L-allo-Threonine Aldolase | L-Allo-threonine => Acetaldehyde + Glycine | cytosol | 4.1.2.5 | WP_039017223.1 or WP_039017472.1 | -
THRAi: Threonine aldolase | L-Threonine => Acetaldehyde + Glycine | cytosol | 4.1.2.5 | WP_039017223.1 or WP_039017472.1 or WP_039017908.1 | -